EMBL GEMs Pseudorhodobacter aquimaris KCTC 23043: Lysine biosynthesis
Organism: Pseudorhodobacter aquimaris KCTC 23043
3 reactions and 2 genes.
The model file names no subsystems; reactions are grouped by the subsystem or pathway that their identifiers have in BiGG, VMH, KEGG or MetaCyc, so a group may be only a fragment of its pathway.

1. L-2,3,4,5-tetrahydrodipicolinate N2-acetyltransferase (THPAT), EC 2.3.1.89
   Acetyl-CoA + H2O + 2,3,4,5-Tetrahydrodipicolinate → CoA + N-Acetyl-L-2-amino-6-oxopimelate  (cytosol)
   Genes: WP_050525358.1

2. E N-acetyl-L,L-diaminopimelate aminotransferase (ADAPAT), EC 2.6.1.-
   L-Glutamate + N-Acetyl-L-2-amino-6-oxopimelate ⇌ 2-Oxoglutarate + N6-Acetyl-LL-2,6-diaminoheptanedioate  (cytosol)
   Genes: WP_050528458.1

3. N-acetyl-L,L-diaminopimelate deacetylase (DAPDA), EC 3.5.1.47
   H2O + N6-Acetyl-LL-2,6-diaminoheptanedioate ⇌ LL-2,6-Diaminoheptanedioate + Acetate  (cytosol)

Genes: WP_050528458.1, WP_050525358.1